Organism: Oryza alta
Source: MapMan bin assignment (PLAZA 5.0)

Genes assigned to this bin (1):
- GWHGAZTO093286

MapMan bin: Cell wall organisation > cellulose > cellulose synthase complex (CSC) > secondary cell wall CSC > regulatory protein (TED)
Identifier: 21.1.1.5.1
Parent bin: Cell wall organisation > cellulose > cellulose synthase complex (CSC) > secondary cell wall CSC
